Organism: Tessaracoccus bendigoensis DSM 12906. Proteins placed by automatic annotation (unreviewed entries).

Member: tRNA (guanine(46)-N(7))-methyltransferase (EC 2.1.1.33). Genes: trmB (SAMN02745244_03423, A0A1M6MPY2)
  guanosine(46) in tRNA + S-adenosyl-L-methionine = N(7)-methylguanosine(46) in tRNA + S-adenosyl-L-homocysteine [RHEA:42708]

Pathway: N(7)-methylguanine-tRNA biosynthesis (trna modification) in Tessaracoccus bendigoensis DSM 12906.
